A KEGG organism pathway
Organism: Corynebacterium humireducens (Prokaryotes > Bacteria > Actinomycetota > Corynebacterium)
The steps and any description are KEGG's general ones. This genome's genes are matched to them by orthology.

Reaction sequence 1 (genes listed for only part of it)
Step 1: Phenylacetic acid => Phenylacetyl-CoA. ATP + Phenylacetic acid + CoA <=> AMP + Diphosphate + Phenylacetyl-CoA (R02539, EC 6.2.1.30). Catalysed by phenylacetate-CoA ligase: B842_12455.
Step 2: Phenylacetyl-CoA => 2-(1,2-Epoxy-1,2-dihydrophenyl)acetyl-CoA. Phenylacetyl-CoA + Oxygen + NADPH + H+ <=> 2-(1,2-Epoxy-1,2-dihydrophenyl)acetyl-CoA + H2O + NADP+ (R09838, EC 1.14.13.149). Catalysed by ring-1,2-phenylacetyl-CoA epoxidase subunit PaaA: paaA (B842_12470); ring-1,2-phenylacetyl-CoA epoxidase subunit PaaB: paaB (B842_12475); ring-1,2-phenylacetyl-CoA epoxidase subunit PaaC: B842_12480; ring-1,2-phenylacetyl-CoA epoxidase subunit PaaD: B842_12485; ring-1,2-phenylacetyl-CoA epoxidase subunit PaaE: B842_12490.
Step 3: 2-(1,2-Epoxy-1,2-dihydrophenyl)acetyl-CoA => 2-Oxepin-2(3H)-ylideneacetyl-CoA. Reaction R09837. No gene is listed for this step.
Step 4: 2-Oxepin-2(3H)-ylideneacetyl-CoA => 3-Oxo-5,6-dehydrosuberyl-CoA semialdehyde. 2-Oxepin-2(3H)-ylideneacetyl-CoA + H2O <=> 3-Oxo-5,6-dehydrosuberyl-CoA semialdehyde (R09836, EC 3.3.2.12). Catalysed by oxepin-CoA hydrolase / 3-oxo-5,6-dehydrosuberyl-CoA semialdehyde dehydrogenase: B842_12520.
Step 5: 3-Oxo-5,6-dehydrosuberyl-CoA semialdehyde => 3-Oxo-5,6-dehydrosuberyl-CoA. 3-Oxo-5,6-dehydrosuberyl-CoA semialdehyde + NADP+ + H2O <=> 3-Oxo-5,6-dehydrosuberyl-CoA + NADPH + H+ (R09820, EC 1.2.1.91). Catalysed by oxepin-CoA hydrolase / 3-oxo-5,6-dehydrosuberyl-CoA semialdehyde dehydrogenase: B842_12520.
Step 6: 3-Oxo-5,6-dehydrosuberyl-CoA => 5-Carboxy-2-pentenoyl-CoA. Reaction R09839. No gene is listed for this step.
Step 7: 5-Carboxy-2-pentenoyl-CoA => (3S)-3-Hydroxyadipyl-CoA. 5-Carboxy-2-pentenoyl-CoA + H2O <=> (3S)-3-Hydroxyadipyl-CoA (R06942, EC 4.2.1.17). Catalysed by enoyl-CoA hydratase: B842_02530.
Step 8: (3S)-3-Hydroxyadipyl-CoA => 3-Oxoadipyl-CoA. (3S)-3-Hydroxyadipyl-CoA + NAD+ <=> 3-Oxoadipyl-CoA + NADH + H+ (R06941, EC 1.1.1.157). Catalysed by 3-hydroxybutyryl-CoA dehydrogenase: B842_12510.
Step 9: 3-Oxoadipyl-CoA => Succinyl-CoA. Reaction R00829. No gene is listed for this step.

Further reactions
- trans-Cinnamate => cis-3-(3-Carboxyethenyl)-3,5-cyclohexadiene-1,2-diol. trans-Cinnamate + Oxygen + NADH + H+ <=> cis-3-(3-Carboxyethenyl)-3,5-cyclohexadiene-1,2-diol + NAD+ (R06783, EC 1.14.12.19). Catalysed by 3-phenylpropionate/trans-cinnamate dioxygenase ferredoxin reductase component: B842_02085.
- Phenylpropanoate => cis-3-(Carboxy-ethyl)-3,5-cyclo-hexadiene-1,2-diol. Phenylpropanoate + Oxygen + NADH + H+ <=> cis-3-(Carboxy-ethyl)-3,5-cyclo-hexadiene-1,2-diol + NAD+ (R06782, EC 1.14.12.19). Catalysed by 3-phenylpropionate/trans-cinnamate dioxygenase ferredoxin reductase component: B842_02085.
- Phenylacetyl-CoA => Phenylacetic acid. Phenylacetyl-CoA + H2O <=> Phenylacetic acid + CoA (R09840, EC 3.1.2.-). Catalysed by acyl-CoA thioesterase: B842_12465.
- Phenylpyruvate <=> L-Phenylalanine. L-Phenylalanine + 2-Oxoglutarate <=> Phenylpyruvate + L-Glutamate (R00694, EC 2.6.1.9). Catalysed by histidinol-phosphate aminotransferase: B842_00765, B842_08515.
- D-Phenylalanine => Phenylpyruvate. D-Phenylalanine + H2O + Quinone <=> Phenylpyruvate + Ammonia + Hydroquinone (R01374, EC 1.4.5.1). Catalysed by D-amino-acid dehydrogenase: B842_06560.
- 2-Phenylacetamide => Phenylacetic acid. 2-Phenylacetamide + H2O <=> Phenylacetic acid + Ammonia (R02540, EC 3.5.1.4). Catalysed by amidase: B842_12145.
- Phenylethyl alcohol <=> Phenylacetaldehyde. Phenylethyl alcohol + NAD+ <=> Phenylacetaldehyde + NADH + H+ (R02611, EC 1.1.1.90). Catalysed by aryl-alcohol dehydrogenase: B842_10145.

Name of this pathway: Phenylalanine metabolism - Corynebacterium humireducens
KEGG pathway chm00360
Class: Metabolism > Amino acid metabolism
